Glycerophospholipid metabolism in Saccharomyces cerevisiae S288C (part 8 of 9)
Subsystem of ecMitoYeast_batch_w_carriers (mitoYeast-GEM), a genome-scale metabolic model of Saccharomyces cerevisiae S288C. It holds 1018 reactions and 41 genes.

816. MLCL (1-16:0, 2-16:1, 4-16:1):PC (1-16:1, 2-18:1) acyltransferase, mitochondrial membrane (reversible) (No1)
   cardiolipin (1-16:0, 2-16:1, 3-18:1, 4-16:1) + 1-acylglycerophosphocholine (16:1) + 8.2305e-06 holo_prot_Q06510 => monolysocardiolipin (1-16:0, 2-16:1, 4-16:1) + phosphatidylcholine (1-16:1, 2-18:1)  (mitochondrial membrane)
   Genes: TAZ1 [YPR140W]

817. MLCL (1-16:0, 2-16:1, 4-16:1):PC (1-16:1, 2-18:1) acyltransferase, mitochondrial membrane (No1)
   monolysocardiolipin (1-16:0, 2-16:1, 4-16:1) + phosphatidylcholine (1-16:1, 2-18:1) + 8.2305e-06 holo_prot_Q06510 => cardiolipin (1-16:0, 2-16:1, 3-18:1, 4-16:1) + 1-acylglycerophosphocholine (16:1)  (mitochondrial membrane)
   Genes: TAZ1 [YPR140W]

818. MLCL (1-16:0, 2-16:1, 4-16:1):PC (1-18:0, 2-18:1) acyltransferase, mitochondrial membrane (reversible) (No1)
   cardiolipin (1-16:0, 2-16:1, 3-18:1, 4-16:1) + 1-acylglycerophosphocholine (18:0) + 8.2305e-06 holo_prot_Q06510 => monolysocardiolipin (1-16:0, 2-16:1, 4-16:1) + phosphatidylcholine (1-18:0, 2-18:1)  (mitochondrial membrane)
   Genes: TAZ1 [YPR140W]

819. MLCL (1-16:0, 2-16:1, 4-16:1):PC (1-18:1, 2-18:1) acyltransferase, mitochondrial membrane (No1)
   monolysocardiolipin (1-16:0, 2-16:1, 4-16:1) + phosphatidylcholine (1-18:1, 2-18:1) + 8.2305e-06 holo_prot_Q06510 => cardiolipin (1-16:0, 2-16:1, 3-18:1, 4-16:1) + 1-acylglycerophosphocholine (18:1)  (mitochondrial membrane)
   Genes: TAZ1 [YPR140W]

820. MLCL (1-16:0, 2-16:1, 4-16:1):PC (1-18:1, 2-18:1) acyltransferase, mitochondrial membrane (reversible) (No1)
   cardiolipin (1-16:0, 2-16:1, 3-18:1, 4-16:1) + 1-acylglycerophosphocholine (18:1) + 8.2305e-06 holo_prot_Q06510 => monolysocardiolipin (1-16:0, 2-16:1, 4-16:1) + phosphatidylcholine (1-18:1, 2-18:1)  (mitochondrial membrane)
   Genes: TAZ1 [YPR140W]

821. MLCL (2-18:1, 3-16:0, 4-18:1):PC (1-18:1, 2-18:1) acyltransferase, mitochondrial membrane (No1)
   monolysocardiolipin (2-18:1, 3-16:0, 4-18:1) + phosphatidylcholine (1-18:1, 2-18:1) + 8.2305e-06 holo_prot_Q06510 => 1-acylglycerophosphocholine (18:1) + cardiolipin (1-18:1, 2-18:1, 3-16:0, 4-18:1)  (mitochondrial membrane)
   Genes: TAZ1 [YPR140W]

822. MLCL (2-18:1, 3-18:1, 4-16:1):PC (1-18:1, 2-18:1) acyltransferase, mitochondrial membrane (reversible) (No1)
   1-acylglycerophosphocholine (18:1) + cardiolipin (1-18:1, 2-18:1, 3-18:1, 4-16:1) + 8.2305e-06 holo_prot_Q06510 => monolysocardiolipin (2-18:1, 3-18:1, 4-16:1) + phosphatidylcholine (1-18:1, 2-18:1)  (mitochondrial membrane)
   Genes: TAZ1 [YPR140W]

823. MLCL (2-18:1, 3-16:1, 4-18:1):PC (1-18:1, 2-18:1) acyltransferase, mitochondrial membrane (No1)
   monolysocardiolipin (2-18:1, 3-16:1, 4-18:1) + phosphatidylcholine (1-18:1, 2-18:1) + 8.2305e-06 holo_prot_Q06510 => 1-acylglycerophosphocholine (18:1) + cardiolipin (1-18:1, 2-18:1, 3-16:1, 4-18:1)  (mitochondrial membrane)
   Genes: TAZ1 [YPR140W]

824. MLCL (2-18:1, 3-16:0, 4-18:1):PC (1-18:1, 2-18:1) acyltransferase, mitochondrial membrane (reversible) (No1)
   1-acylglycerophosphocholine (18:1) + cardiolipin (1-18:1, 2-18:1, 3-16:0, 4-18:1) + 8.2305e-06 holo_prot_Q06510 => monolysocardiolipin (2-18:1, 3-16:0, 4-18:1) + phosphatidylcholine (1-18:1, 2-18:1)  (mitochondrial membrane)
   Genes: TAZ1 [YPR140W]

825. MLCL (1-16:0, 2-16:1, 4-18:1):PC (1-18:1, 2-18:1) acyltransferase, mitochondrial membrane (No1)
   monolysocardiolipin (1-16:0, 2-16:1, 4-18:1) + phosphatidylcholine (1-18:1, 2-18:1) + 8.2305e-06 holo_prot_Q06510 => 1-acylglycerophosphocholine (18:1) + cardiolipin (1-16:0, 2-16:1, 3-18:1, 4-18:1)  (mitochondrial membrane)
   Genes: TAZ1 [YPR140W]

826. MLCL (2-18:1, 3-16:1, 4-18:1):PC (1-18:1, 2-18:1) acyltransferase, mitochondrial membrane (reversible) (No1)
   1-acylglycerophosphocholine (18:1) + cardiolipin (1-18:1, 2-18:1, 3-16:1, 4-18:1) + 8.2305e-06 holo_prot_Q06510 => monolysocardiolipin (2-18:1, 3-16:1, 4-18:1) + phosphatidylcholine (1-18:1, 2-18:1)  (mitochondrial membrane)
   Genes: TAZ1 [YPR140W]

827. MLCL (2-18:1, 3-16:1, 4-18:1):PC (1-16:0, 2-18:1) acyltransferase, mitochondrial membrane (No1)
   monolysocardiolipin (2-18:1, 3-16:1, 4-18:1) + phosphatidylcholine (1-16:0, 2-18:1) + 8.2305e-06 holo_prot_Q06510 => 1-acylglycerophosphocholine (16:0) + cardiolipin (1-18:1, 2-18:1, 3-16:1, 4-18:1)  (mitochondrial membrane)
   Genes: TAZ1 [YPR140W]

828. MLCL (2-18:1, 3-16:1, 4-18:1):PC (1-16:0, 2-18:1) acyltransferase, mitochondrial membrane (reversible) (No1)
   1-acylglycerophosphocholine (16:0) + cardiolipin (1-18:1, 2-18:1, 3-16:1, 4-18:1) + 8.2305e-06 holo_prot_Q06510 => monolysocardiolipin (2-18:1, 3-16:1, 4-18:1) + phosphatidylcholine (1-16:0, 2-18:1)  (mitochondrial membrane)
   Genes: TAZ1 [YPR140W]

829. MLCL (2-18:1, 3-16:1, 4-18:1):PC (1-16:1, 2-18:1) acyltransferase, mitochondrial membrane (No1)
   monolysocardiolipin (2-18:1, 3-16:1, 4-18:1) + phosphatidylcholine (1-16:1, 2-18:1) + 8.2305e-06 holo_prot_Q06510 => 1-acylglycerophosphocholine (16:1) + cardiolipin (1-18:1, 2-18:1, 3-16:1, 4-18:1)  (mitochondrial membrane)
   Genes: TAZ1 [YPR140W]

830. MLCL (2-18:1, 3-16:1, 4-18:1):PC (1-16:1, 2-18:1) acyltransferase, mitochondrial membrane (reversible) (No1)
   1-acylglycerophosphocholine (16:1) + cardiolipin (1-18:1, 2-18:1, 3-16:1, 4-18:1) + 8.2305e-06 holo_prot_Q06510 => monolysocardiolipin (2-18:1, 3-16:1, 4-18:1) + phosphatidylcholine (1-16:1, 2-18:1)  (mitochondrial membrane)
   Genes: TAZ1 [YPR140W]

831. MLCL (1-16:0, 2-16:1, 4-18:1):PC (1-16:1, 2-18:1) acyltransferase, mitochondrial membrane (No1)
   monolysocardiolipin (1-16:0, 2-16:1, 4-18:1) + phosphatidylcholine (1-16:1, 2-18:1) + 8.2305e-06 holo_prot_Q06510 => 1-acylglycerophosphocholine (16:1) + cardiolipin (1-16:0, 2-16:1, 3-18:1, 4-18:1)  (mitochondrial membrane)
   Genes: TAZ1 [YPR140W]

832. MLCL (1-16:0, 2-16:1, 4-18:1):PC (1-16:1, 2-16:1) acyltransferase, mitochondrial membrane (reversible) (No1)
   cardiolipin (1-16:0, 2-16:1, 3-16:1, 4-18:1) + 1-acylglycerophosphocholine (16:1) + 8.2305e-06 holo_prot_Q06510 => monolysocardiolipin (1-16:0, 2-16:1, 4-18:1) + phosphatidylcholine (1-16:1, 2-16:1)  (mitochondrial membrane)
   Genes: TAZ1 [YPR140W]

833. MLCL (1-16:0, 2-16:1, 4-18:1):PC (1-16:0, 2-16:1) acyltransferase, mitochondrial membrane (No1)
   monolysocardiolipin (1-16:0, 2-16:1, 4-18:1) + phosphatidylcholine (1-16:0, 2-16:1) + 8.2305e-06 holo_prot_Q06510 => cardiolipin (1-16:0, 2-16:1, 3-16:1, 4-18:1) + 1-acylglycerophosphocholine (16:0)  (mitochondrial membrane)
   Genes: TAZ1 [YPR140W]

834. CL (1-16:0, 2-16:1, 3-16:1, 4-18:1) phospholipase (1-position), mitochondrial membrane (No1)
   H2O [mitochondrial membrane] + cardiolipin (1-16:0, 2-16:1, 3-16:1, 4-18:1) [mitochondrial membrane] + 1.7253e-06 holo_prot_P53264 [mitochondrion] => H+ [mitochondrial membrane] + palmitate [mitochondrial membrane] + monolysocardiolipin (2-16:1, 3-16:1, 4-18:1) [mitochondrial membrane]
   Genes: CLD1 [YGR110W]

835. MLCL (1-16:0, 2-16:1, 4-18:1):PC (1-16:0, 2-16:1) acyltransferase, mitochondrial membrane (reversible) (No1)
   cardiolipin (1-16:0, 2-16:1, 3-16:1, 4-18:1) + 1-acylglycerophosphocholine (16:0) + 8.2305e-06 holo_prot_Q06510 => monolysocardiolipin (1-16:0, 2-16:1, 4-18:1) + phosphatidylcholine (1-16:0, 2-16:1)  (mitochondrial membrane)
   Genes: TAZ1 [YPR140W]

836. MLCL (1-16:0, 2-16:1, 4-18:1):PC (1-16:1, 2-16:1) acyltransferase, mitochondrial membrane (No1)
   monolysocardiolipin (1-16:0, 2-16:1, 4-18:1) + phosphatidylcholine (1-16:1, 2-16:1) + 8.2305e-06 holo_prot_Q06510 => cardiolipin (1-16:0, 2-16:1, 3-16:1, 4-18:1) + 1-acylglycerophosphocholine (16:1)  (mitochondrial membrane)
   Genes: TAZ1 [YPR140W]

837. MLCL (1-16:0, 2-16:1, 4-18:1):PC (1-18:0, 2-16:1) acyltransferase, mitochondrial membrane (reversible) (No1)
   cardiolipin (1-16:0, 2-16:1, 3-16:1, 4-18:1) + 1-acylglycerophosphocholine (18:0) + 8.2305e-06 holo_prot_Q06510 => monolysocardiolipin (1-16:0, 2-16:1, 4-18:1) + phosphatidylcholine (1-18:0, 2-16:1)  (mitochondrial membrane)
   Genes: TAZ1 [YPR140W]

838. MLCL (1-16:0, 2-16:1, 4-18:1):PC (1-18:0, 2-16:1) acyltransferase, mitochondrial membrane (No1)
   monolysocardiolipin (1-16:0, 2-16:1, 4-18:1) + phosphatidylcholine (1-18:0, 2-16:1) + 8.2305e-06 holo_prot_Q06510 => cardiolipin (1-16:0, 2-16:1, 3-16:1, 4-18:1) + 1-acylglycerophosphocholine (18:0)  (mitochondrial membrane)
   Genes: TAZ1 [YPR140W]

839. MLCL (1-16:0, 2-16:1, 4-18:1):PC (1-18:1, 2-16:1) acyltransferase, mitochondrial membrane (reversible) (No1)
   cardiolipin (1-16:0, 2-16:1, 3-16:1, 4-18:1) + 1-acylglycerophosphocholine (18:1) + 8.2305e-06 holo_prot_Q06510 => monolysocardiolipin (1-16:0, 2-16:1, 4-18:1) + phosphatidylcholine (1-18:1, 2-16:1)  (mitochondrial membrane)
   Genes: TAZ1 [YPR140W]

840. MLCL (1-16:0, 2-16:1, 4-18:1):PC (1-18:1, 2-16:1) acyltransferase, mitochondrial membrane (No1)
   monolysocardiolipin (1-16:0, 2-16:1, 4-18:1) + phosphatidylcholine (1-18:1, 2-16:1) + 8.2305e-06 holo_prot_Q06510 => cardiolipin (1-16:0, 2-16:1, 3-16:1, 4-18:1) + 1-acylglycerophosphocholine (18:1)  (mitochondrial membrane)
   Genes: TAZ1 [YPR140W]

841. MLCL (1-16:0, 2-16:1, 4-18:1):PC (1-18:1, 2-18:1) acyltransferase, mitochondrial membrane (reversible) (No1)
   1-acylglycerophosphocholine (18:1) + cardiolipin (1-16:0, 2-16:1, 3-18:1, 4-18:1) + 8.2305e-06 holo_prot_Q06510 => monolysocardiolipin (1-16:0, 2-16:1, 4-18:1) + phosphatidylcholine (1-18:1, 2-18:1)  (mitochondrial membrane)
   Genes: TAZ1 [YPR140W]

842. MLCL (1-16:0, 2-16:1, 4-18:1):PC (1-16:0, 2-18:1) acyltransferase, mitochondrial membrane (No1)
   monolysocardiolipin (1-16:0, 2-16:1, 4-18:1) + phosphatidylcholine (1-16:0, 2-18:1) + 8.2305e-06 holo_prot_Q06510 => 1-acylglycerophosphocholine (16:0) + cardiolipin (1-16:0, 2-16:1, 3-18:1, 4-18:1)  (mitochondrial membrane)
   Genes: TAZ1 [YPR140W]

843. MLCL (1-16:0, 2-16:1, 4-18:1):PC (1-16:0, 2-18:1) acyltransferase, mitochondrial membrane (reversible) (No1)
   1-acylglycerophosphocholine (16:0) + cardiolipin (1-16:0, 2-16:1, 3-18:1, 4-18:1) + 8.2305e-06 holo_prot_Q06510 => monolysocardiolipin (1-16:0, 2-16:1, 4-18:1) + phosphatidylcholine (1-16:0, 2-18:1)  (mitochondrial membrane)
   Genes: TAZ1 [YPR140W]

844. MLCL (1-16:0, 2-16:1, 4-18:1):PC (1-18:0, 2-18:1) acyltransferase, mitochondrial membrane (No1)
   monolysocardiolipin (1-16:0, 2-16:1, 4-18:1) + phosphatidylcholine (1-18:0, 2-18:1) + 8.2305e-06 holo_prot_Q06510 => 1-acylglycerophosphocholine (18:0) + cardiolipin (1-16:0, 2-16:1, 3-18:1, 4-18:1)  (mitochondrial membrane)
   Genes: TAZ1 [YPR140W]

845. MLCL (2-18:1, 3-16:0, 4-18:1):PC (1-18:0, 2-18:1) acyltransferase, mitochondrial membrane (reversible) (No1)
   1-acylglycerophosphocholine (18:0) + cardiolipin (1-18:1, 2-18:1, 3-16:0, 4-18:1) + 8.2305e-06 holo_prot_Q06510 => monolysocardiolipin (2-18:1, 3-16:0, 4-18:1) + phosphatidylcholine (1-18:0, 2-18:1)  (mitochondrial membrane)
   Genes: TAZ1 [YPR140W]

846. MLCL (1-16:1, 2-16:1, 4-18:1):PC (1-18:0, 2-18:1) acyltransferase, mitochondrial membrane (No1)
   monolysocardiolipin (1-16:1, 2-16:1, 4-18:1) + phosphatidylcholine (1-18:0, 2-18:1) + 8.2305e-06 holo_prot_Q06510 => 1-acylglycerophosphocholine (18:0) + cardiolipin (1-16:1, 2-16:1, 3-18:1, 4-18:1)  (mitochondrial membrane)
   Genes: TAZ1 [YPR140W]

847. MLCL (2-18:1, 3-16:1, 4-18:1):PC (1-18:0, 2-18:1) acyltransferase, mitochondrial membrane (reversible) (No1)
   1-acylglycerophosphocholine (18:0) + cardiolipin (1-18:1, 2-18:1, 3-16:1, 4-18:1) + 8.2305e-06 holo_prot_Q06510 => monolysocardiolipin (2-18:1, 3-16:1, 4-18:1) + phosphatidylcholine (1-18:0, 2-18:1)  (mitochondrial membrane)
   Genes: TAZ1 [YPR140W]

848. MLCL (1-18:0, 2-16:1, 4-16:1):PC (1-18:0, 2-18:1) acyltransferase, mitochondrial membrane (No1)
   monolysocardiolipin (1-18:0, 2-16:1, 4-16:1) + phosphatidylcholine (1-18:0, 2-18:1) + 8.2305e-06 holo_prot_Q06510 => cardiolipin (1-18:0, 2-16:1, 3-18:1, 4-16:1) + 1-acylglycerophosphocholine (18:0)  (mitochondrial membrane)
   Genes: TAZ1 [YPR140W]

849. CL (1-18:0, 2-16:1, 3-18:1, 4-16:1) phospholipase (1-position), mitochondrial membrane (No1)
   H2O [mitochondrial membrane] + cardiolipin (1-18:0, 2-16:1, 3-18:1, 4-16:1) [mitochondrial membrane] + 1.7253e-06 holo_prot_P53264 [mitochondrion] => H+ [mitochondrial membrane] + monolysocardiolipin (2-16:1, 3-18:1, 4-16:1) [mitochondrial membrane] + stearate [mitochondrial membrane]
   Genes: CLD1 [YGR110W]

850. MLCL (1-18:0, 2-16:1, 4-16:1):PC (1-16:0, 2-18:1) acyltransferase, mitochondrial membrane (reversible) (No1)
   cardiolipin (1-18:0, 2-16:1, 3-18:1, 4-16:1) + 1-acylglycerophosphocholine (16:0) + 8.2305e-06 holo_prot_Q06510 => monolysocardiolipin (1-18:0, 2-16:1, 4-16:1) + phosphatidylcholine (1-16:0, 2-18:1)  (mitochondrial membrane)
   Genes: TAZ1 [YPR140W]

851. MLCL (1-18:0, 2-16:1, 4-16:1):PC (1-16:0, 2-16:1) acyltransferase, mitochondrial membrane (No1)
   monolysocardiolipin (1-18:0, 2-16:1, 4-16:1) + phosphatidylcholine (1-16:0, 2-16:1) + 8.2305e-06 holo_prot_Q06510 => cardiolipin (1-18:0, 2-16:1, 3-16:1, 4-16:1) + 1-acylglycerophosphocholine (16:0)  (mitochondrial membrane)
   Genes: TAZ1 [YPR140W]

852. CL (1-18:0, 2-16:1, 3-16:1, 4-16:1) phospholipase (1-position), mitochondrial membrane (No1)
   H2O [mitochondrial membrane] + cardiolipin (1-18:0, 2-16:1, 3-16:1, 4-16:1) [mitochondrial membrane] + 1.7253e-06 holo_prot_P53264 [mitochondrion] => H+ [mitochondrial membrane] + monolysocardiolipin (2-16:1, 3-16:1, 4-16:1) [mitochondrial membrane] + stearate [mitochondrial membrane]
   Genes: CLD1 [YGR110W]

853. MLCL (1-18:0, 2-16:1, 4-16:1):PC (1-16:0, 2-16:1) acyltransferase, mitochondrial membrane (reversible) (No1)
   cardiolipin (1-18:0, 2-16:1, 3-16:1, 4-16:1) + 1-acylglycerophosphocholine (16:0) + 8.2305e-06 holo_prot_Q06510 => monolysocardiolipin (1-18:0, 2-16:1, 4-16:1) + phosphatidylcholine (1-16:0, 2-16:1)  (mitochondrial membrane)
   Genes: TAZ1 [YPR140W]

854. MLCL (1-18:0, 2-16:1, 4-16:1):PC (1-16:1, 2-16:1) acyltransferase, mitochondrial membrane (No1)
   monolysocardiolipin (1-18:0, 2-16:1, 4-16:1) + phosphatidylcholine (1-16:1, 2-16:1) + 8.2305e-06 holo_prot_Q06510 => cardiolipin (1-18:0, 2-16:1, 3-16:1, 4-16:1) + 1-acylglycerophosphocholine (16:1)  (mitochondrial membrane)
   Genes: TAZ1 [YPR140W]

855. MLCL (1-18:0, 2-16:1, 4-16:1):PC (1-16:1, 2-16:1) acyltransferase, mitochondrial membrane (reversible) (No1)
   cardiolipin (1-18:0, 2-16:1, 3-16:1, 4-16:1) + 1-acylglycerophosphocholine (16:1) + 8.2305e-06 holo_prot_Q06510 => monolysocardiolipin (1-18:0, 2-16:1, 4-16:1) + phosphatidylcholine (1-16:1, 2-16:1)  (mitochondrial membrane)
   Genes: TAZ1 [YPR140W]

856. MLCL (1-18:0, 2-16:1, 4-16:1):PC (1-18:0, 2-16:1) acyltransferase, mitochondrial membrane (No1)
   monolysocardiolipin (1-18:0, 2-16:1, 4-16:1) + phosphatidylcholine (1-18:0, 2-16:1) + 8.2305e-06 holo_prot_Q06510 => cardiolipin (1-18:0, 2-16:1, 3-16:1, 4-16:1) + 1-acylglycerophosphocholine (18:0)  (mitochondrial membrane)
   Genes: TAZ1 [YPR140W]

857. MLCL (1-18:0, 2-16:1, 4-16:1):PC (1-18:0, 2-16:1) acyltransferase, mitochondrial membrane (reversible) (No1)
   cardiolipin (1-18:0, 2-16:1, 3-16:1, 4-16:1) + 1-acylglycerophosphocholine (18:0) + 8.2305e-06 holo_prot_Q06510 => monolysocardiolipin (1-18:0, 2-16:1, 4-16:1) + phosphatidylcholine (1-18:0, 2-16:1)  (mitochondrial membrane)
   Genes: TAZ1 [YPR140W]

858. MLCL (1-18:0, 2-16:1, 4-16:1):PC (1-18:1, 2-16:1) acyltransferase, mitochondrial membrane (No1)
   monolysocardiolipin (1-18:0, 2-16:1, 4-16:1) + phosphatidylcholine (1-18:1, 2-16:1) + 8.2305e-06 holo_prot_Q06510 => cardiolipin (1-18:0, 2-16:1, 3-16:1, 4-16:1) + 1-acylglycerophosphocholine (18:1)  (mitochondrial membrane)
   Genes: TAZ1 [YPR140W]

859. MLCL (1-18:0, 2-16:1, 4-16:1):PC (1-18:1, 2-16:1) acyltransferase, mitochondrial membrane (reversible) (No1)
   cardiolipin (1-18:0, 2-16:1, 3-16:1, 4-16:1) + 1-acylglycerophosphocholine (18:1) + 8.2305e-06 holo_prot_Q06510 => monolysocardiolipin (1-18:0, 2-16:1, 4-16:1) + phosphatidylcholine (1-18:1, 2-16:1)  (mitochondrial membrane)
   Genes: TAZ1 [YPR140W]

860. MLCL (1-18:0, 2-16:1, 4-16:1):PC (1-16:0, 2-18:1) acyltransferase, mitochondrial membrane (No1)
   monolysocardiolipin (1-18:0, 2-16:1, 4-16:1) + phosphatidylcholine (1-16:0, 2-18:1) + 8.2305e-06 holo_prot_Q06510 => cardiolipin (1-18:0, 2-16:1, 3-18:1, 4-16:1) + 1-acylglycerophosphocholine (16:0)  (mitochondrial membrane)
   Genes: TAZ1 [YPR140W]

861. MLCL (1-18:0, 2-16:1, 4-16:1):PC (1-16:1, 2-18:1) acyltransferase, mitochondrial membrane (reversible) (No1)
   cardiolipin (1-18:0, 2-16:1, 3-18:1, 4-16:1) + 1-acylglycerophosphocholine (16:1) + 8.2305e-06 holo_prot_Q06510 => monolysocardiolipin (1-18:0, 2-16:1, 4-16:1) + phosphatidylcholine (1-16:1, 2-18:1)  (mitochondrial membrane)
   Genes: TAZ1 [YPR140W]

862. MLCL (1-18:0, 2-16:1, 4-16:1):PC (1-16:1, 2-18:1) acyltransferase, mitochondrial membrane (No1)
   monolysocardiolipin (1-18:0, 2-16:1, 4-16:1) + phosphatidylcholine (1-16:1, 2-18:1) + 8.2305e-06 holo_prot_Q06510 => cardiolipin (1-18:0, 2-16:1, 3-18:1, 4-16:1) + 1-acylglycerophosphocholine (16:1)  (mitochondrial membrane)
   Genes: TAZ1 [YPR140W]

863. MLCL (1-18:0, 2-16:1, 4-16:1):PC (1-18:0, 2-18:1) acyltransferase, mitochondrial membrane (reversible) (No1)
   cardiolipin (1-18:0, 2-16:1, 3-18:1, 4-16:1) + 1-acylglycerophosphocholine (18:0) + 8.2305e-06 holo_prot_Q06510 => monolysocardiolipin (1-18:0, 2-16:1, 4-16:1) + phosphatidylcholine (1-18:0, 2-18:1)  (mitochondrial membrane)
   Genes: TAZ1 [YPR140W]

864. MLCL (1-18:0, 2-16:1, 4-16:1):PC (1-18:1, 2-18:1) acyltransferase, mitochondrial membrane (No1)
   monolysocardiolipin (1-18:0, 2-16:1, 4-16:1) + phosphatidylcholine (1-18:1, 2-18:1) + 8.2305e-06 holo_prot_Q06510 => cardiolipin (1-18:0, 2-16:1, 3-18:1, 4-16:1) + 1-acylglycerophosphocholine (18:1)  (mitochondrial membrane)
   Genes: TAZ1 [YPR140W]

865. MLCL (1-18:0, 2-16:1, 4-16:1):PC (1-18:1, 2-18:1) acyltransferase, mitochondrial membrane (reversible) (No1)
   cardiolipin (1-18:0, 2-16:1, 3-18:1, 4-16:1) + 1-acylglycerophosphocholine (18:1) + 8.2305e-06 holo_prot_Q06510 => monolysocardiolipin (1-18:0, 2-16:1, 4-16:1) + phosphatidylcholine (1-18:1, 2-18:1)  (mitochondrial membrane)
   Genes: TAZ1 [YPR140W]

866. MLCL (1-16:1, 2-16:1, 4-18:1):PC (1-18:1, 2-18:1) acyltransferase, mitochondrial membrane (No1)
   monolysocardiolipin (1-16:1, 2-16:1, 4-18:1) + phosphatidylcholine (1-18:1, 2-18:1) + 8.2305e-06 holo_prot_Q06510 => 1-acylglycerophosphocholine (18:1) + cardiolipin (1-16:1, 2-16:1, 3-18:1, 4-18:1)  (mitochondrial membrane)
   Genes: TAZ1 [YPR140W]

867. MLCL (1-16:1, 2-16:1, 4-18:1):PC (1-18:1, 2-18:1) acyltransferase, mitochondrial membrane (reversible) (No1)
   1-acylglycerophosphocholine (18:1) + cardiolipin (1-16:1, 2-16:1, 3-18:1, 4-18:1) + 8.2305e-06 holo_prot_Q06510 => monolysocardiolipin (1-16:1, 2-16:1, 4-18:1) + phosphatidylcholine (1-18:1, 2-18:1)  (mitochondrial membrane)
   Genes: TAZ1 [YPR140W]

868. MLCL (1-16:1, 2-16:1, 4-18:1):PC (1-16:1, 2-18:1) acyltransferase, mitochondrial membrane (No1)
   monolysocardiolipin (1-16:1, 2-16:1, 4-18:1) + phosphatidylcholine (1-16:1, 2-18:1) + 8.2305e-06 holo_prot_Q06510 => 1-acylglycerophosphocholine (16:1) + cardiolipin (1-16:1, 2-16:1, 3-18:1, 4-18:1)  (mitochondrial membrane)
   Genes: TAZ1 [YPR140W]

869. MLCL (1-16:0, 2-16:1, 4-18:1):PC (1-16:1, 2-18:1) acyltransferase, mitochondrial membrane (reversible) (No1)
   1-acylglycerophosphocholine (16:1) + cardiolipin (1-16:0, 2-16:1, 3-18:1, 4-18:1) + 8.2305e-06 holo_prot_Q06510 => monolysocardiolipin (1-16:0, 2-16:1, 4-18:1) + phosphatidylcholine (1-16:1, 2-18:1)  (mitochondrial membrane)
   Genes: TAZ1 [YPR140W]

870. MLCL (1-18:0, 2-16:1, 4-18:1):PC (1-16:1, 2-18:1) acyltransferase, mitochondrial membrane (No1)
   monolysocardiolipin (1-18:0, 2-16:1, 4-18:1) + phosphatidylcholine (1-16:1, 2-18:1) + 8.2305e-06 holo_prot_Q06510 => 1-acylglycerophosphocholine (16:1) + cardiolipin (1-18:0, 2-16:1, 3-18:1, 4-18:1)  (mitochondrial membrane)
   Genes: TAZ1 [YPR140W]

871. MLCL (1-16:1, 2-16:1, 4-18:1):PC (1-16:1, 2-18:1) acyltransferase, mitochondrial membrane (reversible) (No1)
   1-acylglycerophosphocholine (16:1) + cardiolipin (1-16:1, 2-16:1, 3-18:1, 4-18:1) + 8.2305e-06 holo_prot_Q06510 => monolysocardiolipin (1-16:1, 2-16:1, 4-18:1) + phosphatidylcholine (1-16:1, 2-18:1)  (mitochondrial membrane)
   Genes: TAZ1 [YPR140W]

872. MLCL (1-18:1, 2-16:1, 4-18:1):PC (1-16:1, 2-18:1) acyltransferase, mitochondrial membrane (No1)
   monolysocardiolipin (1-18:1, 2-16:1, 4-18:1) + phosphatidylcholine (1-16:1, 2-18:1) + 8.2305e-06 holo_prot_Q06510 => 1-acylglycerophosphocholine (16:1) + cardiolipin (1-18:1, 2-16:1, 3-18:1, 4-18:1)  (mitochondrial membrane)
   Genes: TAZ1 [YPR140W]

873. MLCL (1-18:0, 2-16:1, 4-18:1):PC (1-16:1, 2-16:1) acyltransferase, mitochondrial membrane (reversible) (No1)
   cardiolipin (1-18:0, 2-16:1, 3-16:1, 4-18:1) + 1-acylglycerophosphocholine (16:1) + 8.2305e-06 holo_prot_Q06510 => monolysocardiolipin (1-18:0, 2-16:1, 4-18:1) + phosphatidylcholine (1-16:1, 2-16:1)  (mitochondrial membrane)
   Genes: TAZ1 [YPR140W]

874. MLCL (1-18:0, 2-16:1, 4-18:1):PC (1-16:0, 2-16:1) acyltransferase, mitochondrial membrane (No1)
   monolysocardiolipin (1-18:0, 2-16:1, 4-18:1) + phosphatidylcholine (1-16:0, 2-16:1) + 8.2305e-06 holo_prot_Q06510 => cardiolipin (1-18:0, 2-16:1, 3-16:1, 4-18:1) + 1-acylglycerophosphocholine (16:0)  (mitochondrial membrane)
   Genes: TAZ1 [YPR140W]

875. CL (1-18:0, 2-16:1, 3-16:1, 4-18:1) phospholipase (1-position), mitochondrial membrane (No1)
   H2O [mitochondrial membrane] + cardiolipin (1-18:0, 2-16:1, 3-16:1, 4-18:1) [mitochondrial membrane] + 1.7253e-06 holo_prot_P53264 [mitochondrion] => H+ [mitochondrial membrane] + monolysocardiolipin (2-16:1, 3-16:1, 4-18:1) [mitochondrial membrane] + stearate [mitochondrial membrane]
   Genes: CLD1 [YGR110W]

876. MLCL (1-18:0, 2-16:1, 4-18:1):PC (1-16:0, 2-16:1) acyltransferase, mitochondrial membrane (reversible) (No1)
   cardiolipin (1-18:0, 2-16:1, 3-16:1, 4-18:1) + 1-acylglycerophosphocholine (16:0) + 8.2305e-06 holo_prot_Q06510 => monolysocardiolipin (1-18:0, 2-16:1, 4-18:1) + phosphatidylcholine (1-16:0, 2-16:1)  (mitochondrial membrane)
   Genes: TAZ1 [YPR140W]

877. MLCL (1-18:0, 2-16:1, 4-18:1):PC (1-16:1, 2-16:1) acyltransferase, mitochondrial membrane (No1)
   monolysocardiolipin (1-18:0, 2-16:1, 4-18:1) + phosphatidylcholine (1-16:1, 2-16:1) + 8.2305e-06 holo_prot_Q06510 => cardiolipin (1-18:0, 2-16:1, 3-16:1, 4-18:1) + 1-acylglycerophosphocholine (16:1)  (mitochondrial membrane)
   Genes: TAZ1 [YPR140W]

878. MLCL (1-18:0, 2-16:1, 4-18:1):PC (1-18:0, 2-16:1) acyltransferase, mitochondrial membrane (reversible) (No1)
   cardiolipin (1-18:0, 2-16:1, 3-16:1, 4-18:1) + 1-acylglycerophosphocholine (18:0) + 8.2305e-06 holo_prot_Q06510 => monolysocardiolipin (1-18:0, 2-16:1, 4-18:1) + phosphatidylcholine (1-18:0, 2-16:1)  (mitochondrial membrane)
   Genes: TAZ1 [YPR140W]

879. MLCL (1-18:0, 2-16:1, 4-18:1):PC (1-18:0, 2-16:1) acyltransferase, mitochondrial membrane (No1)
   monolysocardiolipin (1-18:0, 2-16:1, 4-18:1) + phosphatidylcholine (1-18:0, 2-16:1) + 8.2305e-06 holo_prot_Q06510 => cardiolipin (1-18:0, 2-16:1, 3-16:1, 4-18:1) + 1-acylglycerophosphocholine (18:0)  (mitochondrial membrane)
   Genes: TAZ1 [YPR140W]

880. MLCL (1-18:0, 2-16:1, 4-18:1):PC (1-18:1, 2-16:1) acyltransferase, mitochondrial membrane (reversible) (No1)
   cardiolipin (1-18:0, 2-16:1, 3-16:1, 4-18:1) + 1-acylglycerophosphocholine (18:1) + 8.2305e-06 holo_prot_Q06510 => monolysocardiolipin (1-18:0, 2-16:1, 4-18:1) + phosphatidylcholine (1-18:1, 2-16:1)  (mitochondrial membrane)
   Genes: TAZ1 [YPR140W]

881. MLCL (1-18:0, 2-16:1, 4-18:1):PC (1-18:1, 2-16:1) acyltransferase, mitochondrial membrane (No1)
   monolysocardiolipin (1-18:0, 2-16:1, 4-18:1) + phosphatidylcholine (1-18:1, 2-16:1) + 8.2305e-06 holo_prot_Q06510 => cardiolipin (1-18:0, 2-16:1, 3-16:1, 4-18:1) + 1-acylglycerophosphocholine (18:1)  (mitochondrial membrane)
   Genes: TAZ1 [YPR140W]

882. MLCL (1-18:0, 2-16:1, 4-18:1):PC (1-18:1, 2-18:1) acyltransferase, mitochondrial membrane (reversible) (No1)
   1-acylglycerophosphocholine (18:1) + cardiolipin (1-18:0, 2-16:1, 3-18:1, 4-18:1) + 8.2305e-06 holo_prot_Q06510 => monolysocardiolipin (1-18:0, 2-16:1, 4-18:1) + phosphatidylcholine (1-18:1, 2-18:1)  (mitochondrial membrane)
   Genes: TAZ1 [YPR140W]

883. MLCL (1-18:0, 2-16:1, 4-18:1):PC (1-16:0, 2-18:1) acyltransferase, mitochondrial membrane (No1)
   monolysocardiolipin (1-18:0, 2-16:1, 4-18:1) + phosphatidylcholine (1-16:0, 2-18:1) + 8.2305e-06 holo_prot_Q06510 => 1-acylglycerophosphocholine (16:0) + cardiolipin (1-18:0, 2-16:1, 3-18:1, 4-18:1)  (mitochondrial membrane)
   Genes: TAZ1 [YPR140W]

884. MLCL (1-16:1, 2-16:1, 4-18:1):PC (1-16:0, 2-18:1) acyltransferase, mitochondrial membrane (reversible) (No1)
   1-acylglycerophosphocholine (16:0) + cardiolipin (1-16:1, 2-16:1, 3-18:1, 4-18:1) + 8.2305e-06 holo_prot_Q06510 => monolysocardiolipin (1-16:1, 2-16:1, 4-18:1) + phosphatidylcholine (1-16:0, 2-18:1)  (mitochondrial membrane)
   Genes: TAZ1 [YPR140W]

885. MLCL (1-16:0, 2-18:1, 4-16:1):PC (1-16:0, 2-18:1) acyltransferase, mitochondrial membrane (No1)
   monolysocardiolipin (1-16:0, 2-18:1, 4-16:1) + phosphatidylcholine (1-16:0, 2-18:1) + 8.2305e-06 holo_prot_Q06510 => cardiolipin (1-16:0, 2-18:1, 3-18:1, 4-16:1) + 1-acylglycerophosphocholine (16:0)  (mitochondrial membrane)
   Genes: TAZ1 [YPR140W]

886. CL (1-16:0, 2-18:1, 3-18:1, 4-16:1) phospholipase (1-position), mitochondrial membrane (No1)
   H2O [mitochondrial membrane] + cardiolipin (1-16:0, 2-18:1, 3-18:1, 4-16:1) [mitochondrial membrane] + 1.7253e-06 holo_prot_P53264 [mitochondrion] => H+ [mitochondrial membrane] + palmitate [mitochondrial membrane] + monolysocardiolipin (2-18:1, 3-18:1, 4-16:1) [mitochondrial membrane]
   Genes: CLD1 [YGR110W]

887. MLCL (1-16:0, 2-18:1, 4-16:1):PC (1-16:0, 2-18:1) acyltransferase, mitochondrial membrane (reversible) (No1)
   cardiolipin (1-16:0, 2-18:1, 3-18:1, 4-16:1) + 1-acylglycerophosphocholine (16:0) + 8.2305e-06 holo_prot_Q06510 => monolysocardiolipin (1-16:0, 2-18:1, 4-16:1) + phosphatidylcholine (1-16:0, 2-18:1)  (mitochondrial membrane)
   Genes: TAZ1 [YPR140W]

888. MLCL (1-16:0, 2-18:1, 4-16:1):PC (1-16:0, 2-16:1) acyltransferase, mitochondrial membrane (No1)
   monolysocardiolipin (1-16:0, 2-18:1, 4-16:1) + phosphatidylcholine (1-16:0, 2-16:1) + 8.2305e-06 holo_prot_Q06510 => cardiolipin (1-16:0, 2-18:1, 3-16:1, 4-16:1) + 1-acylglycerophosphocholine (16:0)  (mitochondrial membrane)
   Genes: TAZ1 [YPR140W]

889. CL (1-16:0, 2-18:1, 3-16:1, 4-16:1) phospholipase (1-position), mitochondrial membrane (No1)
   H2O [mitochondrial membrane] + cardiolipin (1-16:0, 2-18:1, 3-16:1, 4-16:1) [mitochondrial membrane] + 1.7253e-06 holo_prot_P53264 [mitochondrion] => H+ [mitochondrial membrane] + palmitate [mitochondrial membrane] + monolysocardiolipin (2-18:1, 3-16:1, 4-16:1) [mitochondrial membrane]
   Genes: CLD1 [YGR110W]

890. MLCL (1-16:0, 2-18:1, 4-16:1):PC (1-16:0, 2-16:1) acyltransferase, mitochondrial membrane (reversible) (No1)
   cardiolipin (1-16:0, 2-18:1, 3-16:1, 4-16:1) + 1-acylglycerophosphocholine (16:0) + 8.2305e-06 holo_prot_Q06510 => monolysocardiolipin (1-16:0, 2-18:1, 4-16:1) + phosphatidylcholine (1-16:0, 2-16:1)  (mitochondrial membrane)
   Genes: TAZ1 [YPR140W]

891. MLCL (1-16:0, 2-18:1, 4-16:1):PC (1-16:1, 2-16:1) acyltransferase, mitochondrial membrane (No1)
   monolysocardiolipin (1-16:0, 2-18:1, 4-16:1) + phosphatidylcholine (1-16:1, 2-16:1) + 8.2305e-06 holo_prot_Q06510 => cardiolipin (1-16:0, 2-18:1, 3-16:1, 4-16:1) + 1-acylglycerophosphocholine (16:1)  (mitochondrial membrane)
   Genes: TAZ1 [YPR140W]

892. MLCL (1-16:0, 2-18:1, 4-16:1):PC (1-16:1, 2-16:1) acyltransferase, mitochondrial membrane (reversible) (No1)
   cardiolipin (1-16:0, 2-18:1, 3-16:1, 4-16:1) + 1-acylglycerophosphocholine (16:1) + 8.2305e-06 holo_prot_Q06510 => monolysocardiolipin (1-16:0, 2-18:1, 4-16:1) + phosphatidylcholine (1-16:1, 2-16:1)  (mitochondrial membrane)
   Genes: TAZ1 [YPR140W]

893. MLCL (1-16:0, 2-18:1, 4-16:1):PC (1-18:0, 2-16:1) acyltransferase, mitochondrial membrane (No1)
   monolysocardiolipin (1-16:0, 2-18:1, 4-16:1) + phosphatidylcholine (1-18:0, 2-16:1) + 8.2305e-06 holo_prot_Q06510 => cardiolipin (1-16:0, 2-18:1, 3-16:1, 4-16:1) + 1-acylglycerophosphocholine (18:0)  (mitochondrial membrane)
   Genes: TAZ1 [YPR140W]

894. MLCL (1-16:0, 2-18:1, 4-16:1):PC (1-18:0, 2-16:1) acyltransferase, mitochondrial membrane (reversible) (No1)
   cardiolipin (1-16:0, 2-18:1, 3-16:1, 4-16:1) + 1-acylglycerophosphocholine (18:0) + 8.2305e-06 holo_prot_Q06510 => monolysocardiolipin (1-16:0, 2-18:1, 4-16:1) + phosphatidylcholine (1-18:0, 2-16:1)  (mitochondrial membrane)
   Genes: TAZ1 [YPR140W]

895. MLCL (1-16:0, 2-18:1, 4-16:1):PC (1-18:1, 2-16:1) acyltransferase, mitochondrial membrane (No1)
   monolysocardiolipin (1-16:0, 2-18:1, 4-16:1) + phosphatidylcholine (1-18:1, 2-16:1) + 8.2305e-06 holo_prot_Q06510 => cardiolipin (1-16:0, 2-18:1, 3-16:1, 4-16:1) + 1-acylglycerophosphocholine (18:1)  (mitochondrial membrane)
   Genes: TAZ1 [YPR140W]

896. MLCL (1-16:0, 2-18:1, 4-16:1):PC (1-18:1, 2-16:1) acyltransferase, mitochondrial membrane (reversible) (No1)
   cardiolipin (1-16:0, 2-18:1, 3-16:1, 4-16:1) + 1-acylglycerophosphocholine (18:1) + 8.2305e-06 holo_prot_Q06510 => monolysocardiolipin (1-16:0, 2-18:1, 4-16:1) + phosphatidylcholine (1-18:1, 2-16:1)  (mitochondrial membrane)
   Genes: TAZ1 [YPR140W]

897. MLCL (1-16:0, 2-18:1, 4-16:1):PC (1-16:1, 2-18:1) acyltransferase, mitochondrial membrane (No1)
   monolysocardiolipin (1-16:0, 2-18:1, 4-16:1) + phosphatidylcholine (1-16:1, 2-18:1) + 8.2305e-06 holo_prot_Q06510 => cardiolipin (1-16:0, 2-18:1, 3-18:1, 4-16:1) + 1-acylglycerophosphocholine (16:1)  (mitochondrial membrane)
   Genes: TAZ1 [YPR140W]

898. MLCL (1-16:0, 2-18:1, 4-16:1):PC (1-16:1, 2-18:1) acyltransferase, mitochondrial membrane (reversible) (No1)
   cardiolipin (1-16:0, 2-18:1, 3-18:1, 4-16:1) + 1-acylglycerophosphocholine (16:1) + 8.2305e-06 holo_prot_Q06510 => monolysocardiolipin (1-16:0, 2-18:1, 4-16:1) + phosphatidylcholine (1-16:1, 2-18:1)  (mitochondrial membrane)
   Genes: TAZ1 [YPR140W]

899. MLCL (1-16:0, 2-18:1, 4-16:1):PC (1-18:0, 2-18:1) acyltransferase, mitochondrial membrane (No1)
   monolysocardiolipin (1-16:0, 2-18:1, 4-16:1) + phosphatidylcholine (1-18:0, 2-18:1) + 8.2305e-06 holo_prot_Q06510 => cardiolipin (1-16:0, 2-18:1, 3-18:1, 4-16:1) + 1-acylglycerophosphocholine (18:0)  (mitochondrial membrane)
   Genes: TAZ1 [YPR140W]

900. MLCL (1-16:0, 2-18:1, 4-16:1):PC (1-18:0, 2-18:1) acyltransferase, mitochondrial membrane (reversible) (No1)
   cardiolipin (1-16:0, 2-18:1, 3-18:1, 4-16:1) + 1-acylglycerophosphocholine (18:0) + 8.2305e-06 holo_prot_Q06510 => monolysocardiolipin (1-16:0, 2-18:1, 4-16:1) + phosphatidylcholine (1-18:0, 2-18:1)  (mitochondrial membrane)
   Genes: TAZ1 [YPR140W]

901. MLCL (1-16:0, 2-18:1, 4-16:1):PC (1-18:1, 2-18:1) acyltransferase, mitochondrial membrane (No1)
   monolysocardiolipin (1-16:0, 2-18:1, 4-16:1) + phosphatidylcholine (1-18:1, 2-18:1) + 8.2305e-06 holo_prot_Q06510 => cardiolipin (1-16:0, 2-18:1, 3-18:1, 4-16:1) + 1-acylglycerophosphocholine (18:1)  (mitochondrial membrane)
   Genes: TAZ1 [YPR140W]

902. MLCL (1-16:0, 2-18:1, 4-16:1):PC (1-18:1, 2-18:1) acyltransferase, mitochondrial membrane (reversible) (No1)
   cardiolipin (1-16:0, 2-18:1, 3-18:1, 4-16:1) + 1-acylglycerophosphocholine (18:1) + 8.2305e-06 holo_prot_Q06510 => monolysocardiolipin (1-16:0, 2-18:1, 4-16:1) + phosphatidylcholine (1-18:1, 2-18:1)  (mitochondrial membrane)
   Genes: TAZ1 [YPR140W]

903. MLCL (1-18:0, 2-16:1, 4-18:1):PC (1-18:1, 2-18:1) acyltransferase, mitochondrial membrane (No1)
   monolysocardiolipin (1-18:0, 2-16:1, 4-18:1) + phosphatidylcholine (1-18:1, 2-18:1) + 8.2305e-06 holo_prot_Q06510 => 1-acylglycerophosphocholine (18:1) + cardiolipin (1-18:0, 2-16:1, 3-18:1, 4-18:1)  (mitochondrial membrane)
   Genes: TAZ1 [YPR140W]

904. MLCL (1-18:1, 2-16:1, 4-18:1):PC (1-18:1, 2-18:1) acyltransferase, mitochondrial membrane (reversible) (No1)
   1-acylglycerophosphocholine (18:1) + cardiolipin (1-18:1, 2-16:1, 3-18:1, 4-18:1) + 8.2305e-06 holo_prot_Q06510 => monolysocardiolipin (1-18:1, 2-16:1, 4-18:1) + phosphatidylcholine (1-18:1, 2-18:1)  (mitochondrial membrane)
   Genes: TAZ1 [YPR140W]

905. MLCL (1-18:1, 2-16:1, 4-18:1):PC (1-18:0, 2-18:1) acyltransferase, mitochondrial membrane (No1)
   monolysocardiolipin (1-18:1, 2-16:1, 4-18:1) + phosphatidylcholine (1-18:0, 2-18:1) + 8.2305e-06 holo_prot_Q06510 => 1-acylglycerophosphocholine (18:0) + cardiolipin (1-18:1, 2-16:1, 3-18:1, 4-18:1)  (mitochondrial membrane)
   Genes: TAZ1 [YPR140W]

906. MLCL (1-16:0, 2-16:1, 4-18:1):PC (1-18:0, 2-18:1) acyltransferase, mitochondrial membrane (reversible) (No1)
   1-acylglycerophosphocholine (18:0) + cardiolipin (1-16:0, 2-16:1, 3-18:1, 4-18:1) + 8.2305e-06 holo_prot_Q06510 => monolysocardiolipin (1-16:0, 2-16:1, 4-18:1) + phosphatidylcholine (1-18:0, 2-18:1)  (mitochondrial membrane)
   Genes: TAZ1 [YPR140W]

907. MLCL (1-18:0, 2-16:1, 4-18:1):PC (1-18:0, 2-18:1) acyltransferase, mitochondrial membrane (No1)
   monolysocardiolipin (1-18:0, 2-16:1, 4-18:1) + phosphatidylcholine (1-18:0, 2-18:1) + 8.2305e-06 holo_prot_Q06510 => 1-acylglycerophosphocholine (18:0) + cardiolipin (1-18:0, 2-16:1, 3-18:1, 4-18:1)  (mitochondrial membrane)
   Genes: TAZ1 [YPR140W]

908. MLCL (1-16:1, 2-16:1, 4-18:1):PC (1-18:0, 2-18:1) acyltransferase, mitochondrial membrane (reversible) (No1)
   1-acylglycerophosphocholine (18:0) + cardiolipin (1-16:1, 2-16:1, 3-18:1, 4-18:1) + 8.2305e-06 holo_prot_Q06510 => monolysocardiolipin (1-16:1, 2-16:1, 4-18:1) + phosphatidylcholine (1-18:0, 2-18:1)  (mitochondrial membrane)
   Genes: TAZ1 [YPR140W]

909. MLCL (1-16:0, 2-18:1, 4-18:1):PC (1-18:0, 2-18:1) acyltransferase, mitochondrial membrane (No1)
   monolysocardiolipin (1-16:0, 2-18:1, 4-18:1) + phosphatidylcholine (1-18:0, 2-18:1) + 8.2305e-06 holo_prot_Q06510 => 1-acylglycerophosphocholine (18:0) + cardiolipin (1-16:0, 2-18:1, 3-18:1, 4-18:1)  (mitochondrial membrane)
   Genes: TAZ1 [YPR140W]

910. MLCL (1-18:0, 2-16:1, 4-18:1):PC (1-18:0, 2-18:1) acyltransferase, mitochondrial membrane (reversible) (No1)
   1-acylglycerophosphocholine (18:0) + cardiolipin (1-18:0, 2-16:1, 3-18:1, 4-18:1) + 8.2305e-06 holo_prot_Q06510 => monolysocardiolipin (1-18:0, 2-16:1, 4-18:1) + phosphatidylcholine (1-18:0, 2-18:1)  (mitochondrial membrane)
   Genes: TAZ1 [YPR140W]

911. MLCL (1-16:1, 2-18:1, 4-18:1):PC (1-18:0, 2-18:1) acyltransferase, mitochondrial membrane (No1)
   monolysocardiolipin (1-16:1, 2-18:1, 4-18:1) + phosphatidylcholine (1-18:0, 2-18:1) + 8.2305e-06 holo_prot_Q06510 => 1-acylglycerophosphocholine (18:0) + cardiolipin (1-16:1, 2-18:1, 3-18:1, 4-18:1)  (mitochondrial membrane)
   Genes: TAZ1 [YPR140W]

912. MLCL (1-18:1, 2-16:1, 4-18:1):PC (1-18:0, 2-18:1) acyltransferase, mitochondrial membrane (reversible) (No1)
   1-acylglycerophosphocholine (18:0) + cardiolipin (1-18:1, 2-16:1, 3-18:1, 4-18:1) + 8.2305e-06 holo_prot_Q06510 => monolysocardiolipin (1-18:1, 2-16:1, 4-18:1) + phosphatidylcholine (1-18:0, 2-18:1)  (mitochondrial membrane)
   Genes: TAZ1 [YPR140W]

913. MLCL (1-18:1, 2-16:1, 4-18:1):PC (1-18:1, 2-18:1) acyltransferase, mitochondrial membrane (No1)
   monolysocardiolipin (1-18:1, 2-16:1, 4-18:1) + phosphatidylcholine (1-18:1, 2-18:1) + 8.2305e-06 holo_prot_Q06510 => 1-acylglycerophosphocholine (18:1) + cardiolipin (1-18:1, 2-16:1, 3-18:1, 4-18:1)  (mitochondrial membrane)
   Genes: TAZ1 [YPR140W]

914. MLCL (1-16:0, 2-18:1, 4-18:1):PC (1-18:1, 2-16:1) acyltransferase, mitochondrial membrane (reversible) (No1)
   cardiolipin (1-16:0, 2-18:1, 3-16:1, 4-18:1) + 1-acylglycerophosphocholine (18:1) + 8.2305e-06 holo_prot_Q06510 => monolysocardiolipin (1-16:0, 2-18:1, 4-18:1) + phosphatidylcholine (1-18:1, 2-16:1)  (mitochondrial membrane)
   Genes: TAZ1 [YPR140W]

915. MLCL (1-16:0, 2-18:1, 4-18:1):PC (1-16:0, 2-16:1) acyltransferase, mitochondrial membrane (No1)
   monolysocardiolipin (1-16:0, 2-18:1, 4-18:1) + phosphatidylcholine (1-16:0, 2-16:1) + 8.2305e-06 holo_prot_Q06510 => cardiolipin (1-16:0, 2-18:1, 3-16:1, 4-18:1) + 1-acylglycerophosphocholine (16:0)  (mitochondrial membrane)
   Genes: TAZ1 [YPR140W]

916. CL (1-16:0, 2-18:1, 3-16:1, 4-18:1) phospholipase (1-position), mitochondrial membrane (No1)
   H2O [mitochondrial membrane] + cardiolipin (1-16:0, 2-18:1, 3-16:1, 4-18:1) [mitochondrial membrane] + 1.7253e-06 holo_prot_P53264 [mitochondrion] => H+ [mitochondrial membrane] + palmitate [mitochondrial membrane] + monolysocardiolipin (2-18:1, 3-16:1, 4-18:1) [mitochondrial membrane]
   Genes: CLD1 [YGR110W]